Pathway: Novobiocin biosynthesis - Rhizobiales bacterium NRL2
KEGG pathway rbm00401
Organism: Rhizobiales bacterium NRL2 (Prokaryotes > Bacteria > Alphaproteobacteria > unclassified Rhizobiales)
Genes are placed on KEGG's reference pathway by orthology. The organism may not use every step.
Class: Metabolism > Biosynthesis of other secondary metabolites

## Reactions
L-Tyrosine <=> 3-(4-Hydroxyphenyl)pyruvate. L-Tyrosine + 2-Oxoglutarate <=> 3-(4-Hydroxyphenyl)pyruvate + L-Glutamate (R00734, EC 2.6.1.1, 2.6.1.9). Catalysed by aspartate aminotransferase: TEF_07930; histidinol-phosphate aminotransferase: TEF_02055.
Prephenate => 3-(4-Hydroxyphenyl)pyruvate. Prephenate + NAD+ <=> 3-(4-Hydroxyphenyl)pyruvate + CO2 + NADH + H+ (R01728, EC 1.3.1.12). Catalysed by cyclohexadieny/prephenate dehydrogenase: TEF_02050.
